Tricarboxylic acid cycle in Trichomalopsis sarcophagae

Class: Carbohydrate metabolism. Proteins placed by automatic annotation (unreviewed entries).

Sub-pathway: isocitrate from oxaloacetate
Step 1 of 2: citrate synthase (unknown stereospecificity) (EC 2.3.3.16); citrate (Si)-synthase (EC 2.3.3.1). Genes: TSAR_005594 (A0A232FDJ6)
  oxaloacetate + acetyl-CoA + H2O = citrate + CoA + H(+) [RHEA:16845]
Step 2 of 2: aconitate hydratase (EC 4.2.1.3). Genes: TSAR_016922 (A0A232FK46)
  citrate = D-threo-isocitrate [RHEA:10336]

Sub-pathway: succinate from succinyl-CoA (ligase route)
Step 1 of 1: succinate--CoA ligase (ADP-forming) (EC 6.2.1.5); succinate--CoA ligase (GDP-forming) (EC 6.2.1.4). Genes: TSAR_005000 (A0A232EUV5), TSAR_009927 (A0A232F6W6)
  succinate + ATP + CoA = succinyl-CoA + ADP + phosphate [RHEA:17661]
  GTP + succinate + CoA = succinyl-CoA + GDP + phosphate [RHEA:22120]
Step 1 of 1: succinate--CoA ligase (GDP-forming) (EC 6.2.1.4). Genes: TSAR_003631 (A0A232FCG8)
  GTP + succinate + CoA = succinyl-CoA + GDP + phosphate [RHEA:22120]

Sub-pathway: fumarate from succinate (eukaryal route)
Step 1 of 1: succinate dehydrogenase (EC 1.3.5.1). Genes: TSAR_013587 (A0A232ELA7), TSAR_013586 (A0A232ELF3), TSAR_009082 (A0A232EZF5)
  a quinone + succinate = fumarate + a quinol [RHEA:40523]

Not placed at a step:
Other members. Genes: TSAR_004605 (A0A232EWV0), TSAR_005925 (A0A232FCR8)
